Other types of O-glycan biosynthesis - Streptomyces yunnanensis
KEGG pathway syun00514
Organism: Streptomyces yunnanensis (Prokaryotes > Bacteria > Actinomycetota > Streptomyces)
Projected from a reference pathway through KEGG orthologs, so not all of it need apply to this organism.
Class: Metabolism > Glycan biosynthesis and metabolism

[Reactions]
Dolichyl phosphate D-mannose + [Protein]-L-serine <=> Dolichyl phosphate + G13027 (R07620, EC 2.4.1.109). Catalysed by dolichyl-phosphate-mannose-protein mannosyltransferase: MOV08_24870.
